Oleoresin sesquiterpene volatiles biosynthesis

Organism: Corchorus olitorius
Source: Plant Reactome R-COL-1119328; GO: sesquiterpene biosynthetic process (GO:0051762)

Inferred computationally, by protein orthology, from the curated rice pathway; names of forms and residue numbers follow that pathway's proteins.

Parent pathway: Secondary metabolism

Steps:

Reaction 1: trans->(E)-beta-caryophyllene+diphosphate
Equation: FAPP → PPi + (E)-beta-caryophyllene
Takes place in: plastid stroma
Enzyme or catalyst: A0A1R3I5L9, carbon-oxygen lyase activity, acting on phosphates (EC 4.2.3)
Where:
  FAPP = 2-trans,6-trans-farnesyl diphosphate(3-)
  (E)-beta-caryophyllene = (-)-beta-caryophyllene

Members (1): A0A1R3I5L9